Organism: Enhydrobacter aerosaccus. Proteins placed by automatic annotation (unreviewed entries).

Sub-pathway: XMP from IMP
Step 1 of 1: IMP dehydrogenase (EC 1.1.1.205). Genes: guaB (SAMN02745126_01857, A0A1T4M3L8)
  IMP + NAD(+) + H2O = XMP + NADH + H(+) [RHEA:11708]

Pathway: XMP biosynthesis via de novo pathway (purine metabolism) in Enhydrobacter aerosaccus.
